Protein biosynthesis > ribosome biogenesis > small ribosomal subunit (SSU) > SSU processome > pre-40S ribosomal subunit nuclear export > export factor (Dim2)
Oryza sativa Japonica Group, MapMan bin assignment (MapMan store resource 541)

Identifier: 17.1.3.2.2.2
Parent bin: Protein biosynthesis > ribosome biogenesis > small ribosomal subunit (SSU) > SSU processome > pre-40S ribosomal subunit nuclear export

Genes assigned to this bin (2):
- LOC107276702 (uncharacterized LOC107276702)
- LOC4331393 (uncharacterized LOC4331393)
